Organism: Rhodoplanes roseus. Proteins placed by automatic annotation (unreviewed entries).

Member: UDP-glucose 4-epimerase (EC 5.1.3.2). Genes: galE (CH341_04370, A0A327L4R0), galE (CH341_05810, A0A327L6A8)
  UDP-alpha-D-glucose = UDP-alpha-D-galactose [RHEA:22168]

Pathway: galactose metabolism (carbohydrate metabolism) in Rhodoplanes roseus.
